Glycine, serine, alanine, and threonine metabolism in Lachnospiraceae nov ERR2221389
Subsystem of AGORA2 Lachnospiraceae nov ERR2221389, a genome-scale metabolic model of Lachnospiraceae nov ERR2221389, version 2.01. It holds 16 reactions and 33 genes.
Reactions are grouped by the subsystem they have in other AGORA2 strains.

1. aspartate kinase, irreversible (ASPKi)
   L-aspartate + ATP -> 4-Phospho-L-aspartate + ADP  (cytoplasm)
   Genes: ERR2221389.contigs.RAST.CDS.1306 or ERR2221389.contigs.RAST.CDS.5061

2. aspartate-semialdehyde dehydrogenase (ASAD), EC 1.2.1.11
   L-Aspartate 4-semialdehyde + NADP+ + phosphate <-> 4-Phospho-L-aspartate + H+ + NADPH  (cytoplasm)
   Genes: ERR2221389.contigs.RAST.CDS.6011

3. Choline sulfate sulfohydrolase (CHOLSH), EC 3.1.6.6
   Choline sulfate + H2O -> Choline + H+ + sulfate  (cytoplasm)
   Genes: ERR2221389.contigs.RAST.CDS.753 or ERR2221389.contigs.RAST.CDS.1745 or ERR2221389.contigs.RAST.CDS.3919 or ERR2221389.contigs.RAST.CDS.4216 or ERR2221389.contigs.RAST.CDS.6082 or ERR2221389.contigs.RAST.CDS.4681 or ERR2221389.contigs.RAST.CDS.5719 or ERR2221389.contigs.RAST.CDS.5330 or ERR2221389.contigs.RAST.CDS.5011 or ERR2221389.contigs.RAST.CDS.1574 or ERR2221389.contigs.RAST.CDS.96 or ERR2221389.contigs.RAST.CDS.5854

4. Glycine Hydroxymethyltransferase, Reversible (GHMT2r), EC 2.1.2.1
   L-serine + 5,6,7,8-Tetrahydrofolate <-> Glycine + H2O + 5,10-Methylenetetrahydrofolate  (cytoplasm)
   Genes: ERR2221389.contigs.RAST.CDS.1280

5. glycine-cleavage complex (GCCa), EC 1.4.4.2
   Glycine + H+ + Lipoylprotein -> S-Aminomethyldihydrolipoylprotein + CO2  (cytoplasm)
   Genes: ERR2221389.contigs.RAST.CDS.2768 or ERR2221389.contigs.RAST.CDS.2769

6. glycine cleavage complex (GCCb), EC 2.1.2.10
   S-Aminomethyldihydrolipoylprotein + 5,6,7,8-Tetrahydrofolate -> Dihydrolipolprotein + 5,10-Methylenetetrahydrofolate + Ammonium  (cytoplasm)
   Genes: ERR2221389.contigs.RAST.CDS.2771 and ERR2221389.contigs.RAST.CDS.2770

7. glycine-cleavage complex (GCCc), EC 1.8.1.4
   Dihydrolipolprotein + NAD+ -> H+ + Lipoylprotein + NADH  (cytoplasm)
   Genes: ERR2221389.contigs.RAST.CDS.2766 or (ERR2221389.contigs.RAST.CDS.2770 and unknown gene) or (ERR2221389.contigs.RAST.CDS.2769 and ERR2221389.contigs.RAST.CDS.2770 and ERR2221389.contigs.RAST.CDS.2768)

8. homoserine dehydrogenase (NADH) (HSDx), EC 1.1.1.3
   L-homoserine + NAD+ <-> L-Aspartate 4-semialdehyde + H+ + NADH  (cytoplasm)
   Genes: ERR2221389.contigs.RAST.CDS.1308

9. homoserine dehydrogenase (NADPH) (HSDy), EC 1.1.1.3
   L-homoserine + NADP+ <-> L-Aspartate 4-semialdehyde + H+ + NADPH  (cytoplasm)
   Genes: ERR2221389.contigs.RAST.CDS.1308

10. homoserine kinase (HSK), EC 2.7.1.39
   ATP + L-homoserine -> ADP + H+ + O-phosphonato-L-homoserine(2-)  (cytoplasm)
   Genes: ERR2221389.contigs.RAST.CDS.804

11. Threonine Synthase (THRS), EC 4.2.3.1
   H2O + O-phosphonato-L-homoserine(2-) -> phosphate + L-threonine  (cytoplasm)
   Genes: ERR2221389.contigs.RAST.CDS.2661

12. Threonine aldolase (THRAi)
   L-threonine -> Acetaldehyde + Glycine  (cytoplasm)
   Genes: ERR2221389.contigs.RAST.CDS.510

13. L-threonine dehydrogenase (THRD), EC 1.1.1.103
   NAD+ + L-threonine -> L-2-amino-3-oxobutanoic acid + H+ + NADH  (cytoplasm)
   Genes: ERR2221389.contigs.RAST.CDS.702

14. L-Threonine Deaminase (THRD_L), EC 4.3.1.19
   L-threonine -> 2-Oxobutanoate + Ammonium  (cytoplasm)
   Genes: ERR2221389.contigs.RAST.CDS.2502

15. 3-Phospho-D-glycerateNAD+ 2-oxidoreductase (PGCDr), EC 1.1.1.95
   3-Phospho-D-glycerate + NAD+ <-> 3-phosphonatooxypyruvate(3-) + H+ + NADH  (cytoplasm)
   Genes: ERR2221389.contigs.RAST.CDS.3669 or ERR2221389.contigs.RAST.CDS.971 or ERR2221389.contigs.RAST.CDS.3195 or ERR2221389.contigs.RAST.CDS.5812 or ERR2221389.contigs.RAST.CDS.2124

16. Phosphoserine Transaminase (PSERT), EC 2.6.1.52
   3-phosphonatooxypyruvate(3-) + L-glutamate -> 2-Oxoglutarate + O-Phospho-L-serine  (cytoplasm)
   Genes: ERR2221389.contigs.RAST.CDS.2123

Genes: ERR2221389.contigs.RAST.CDS.6011, ERR2221389.contigs.RAST.CDS.1306, ERR2221389.contigs.RAST.CDS.5061, ERR2221389.contigs.RAST.CDS.753, ERR2221389.contigs.RAST.CDS.1745, ERR2221389.contigs.RAST.CDS.3919, ERR2221389.contigs.RAST.CDS.4216, ERR2221389.contigs.RAST.CDS.6082, ERR2221389.contigs.RAST.CDS.4681, ERR2221389.contigs.RAST.CDS.5719, ERR2221389.contigs.RAST.CDS.5330, ERR2221389.contigs.RAST.CDS.5011, ERR2221389.contigs.RAST.CDS.1574, ERR2221389.contigs.RAST.CDS.96, ERR2221389.contigs.RAST.CDS.5854, ERR2221389.contigs.RAST.CDS.2768, ERR2221389.contigs.RAST.CDS.2769, ERR2221389.contigs.RAST.CDS.2771, ERR2221389.contigs.RAST.CDS.2770, ERR2221389.contigs.RAST.CDS.2766, ERR2221389.contigs.RAST.CDS.1280, ERR2221389.contigs.RAST.CDS.1308, ERR2221389.contigs.RAST.CDS.804, ERR2221389.contigs.RAST.CDS.3669, ERR2221389.contigs.RAST.CDS.971, ERR2221389.contigs.RAST.CDS.3195, ERR2221389.contigs.RAST.CDS.5812, ERR2221389.contigs.RAST.CDS.2124, ERR2221389.contigs.RAST.CDS.2123, ERR2221389.contigs.RAST.CDS.510, ERR2221389.contigs.RAST.CDS.702, ERR2221389.contigs.RAST.CDS.2502, ERR2221389.contigs.RAST.CDS.2661